GMP biosynthesis in Singulisphaera acidiphila DSM 18658

Class: Purine metabolism. Proteins placed by automatic annotation (unreviewed entries).

Sub-pathway: GMP from XMP (L-Gln route)
Step 1 of 1: GMP synthase (glutamine-hydrolyzing) (EC 6.3.5.2). Genes: guaA (Sinac_2340, L0DBN1)
  XMP + L-glutamine + ATP + H2O = GMP + L-glutamate + AMP + diphosphate + 2 H(+) [RHEA:11680]
